Organism: Chitinibacter fontanus. Proteins placed by automatic annotation (unreviewed entries).

Sub-pathway: phosphatidylethanolamine from CDP-diacylglycerol
Step 2 of 2: phosphatidylserine decarboxylase (EC 4.1.1.65). Genes: psd (HZU75_05170, A0A7D5Z5S3)
  a 1,2-diacyl-sn-glycero-3-phospho-L-serine + H(+) = a 1,2-diacyl-sn-glycero-3-phosphoethanolamine + CO2 [RHEA:20828]

Pathway: phosphatidylethanolamine biosynthesis (phospholipid metabolism) in Chitinibacter fontanus.
